# Methane metabolism - Natrinema pellirubrum
KEGG pathway npe00680
Organism: Natrinema pellirubrum (Prokaryotes > Archaea > Methanobacteriota > Natrinema)
The steps and any description are KEGG's general ones. This genome's genes are matched to them by orthology.
Class: Metabolism > Energy metabolism

Methane is metabolized principally by methanotrophs and methanogens in the global carbon cycle. Methanotrophs consume methane as the only source of carbon, while methanogens produce methane as a metabolic byproduct. Methylotrophs, which are microorganisms that can obtain energy for growth by oxidizing one-carbon compounds, such as methanol and methane, are situated between methanotrophs and methanogens. Methanogens can obtain energy for growth by converting a limited number of substrates to methane under anaerobic conditions. Three types of methanogenic pathways are known: CO2 to methane, methanol to methane, and acetate to methane. Methanogens use 2-mercaptoethanesulfonate (CoM; coenzyme M) as the terminal methyl carrier in methanogenesis and have four enzymes for CoM biosynthesis. Coenzyme B-Coenzyme M heterodisulfide reductase (Hdr), requiring for the final reaction steps of methanogenic pathway, is divided into two types: cytoplasmic HdrABC in most methanogens and membrane-bound HdrED in Methanosarcina species. In methanotrophs and methyltrophs methane is oxidized to form formaldehyde, which is at the diverging point for further oxidation to CO2 for energy source and assimilation for biosynthesis. There are three pathways that convert formaldehyde to C2 or C3 compounds: serine pathway, ribulose monophosphate pathway, and xylulose monophosphate pathway. The first two pathways are found in prokaryotes and the third is found in yeast. As a special case of methylotrophs, various amines can be used as carbon sources in trimethylamine metabolism.

[F420 biosynthesis, archaea (module M00378, complete in this genome)]
(1) 5-Amino-6-(1-D-ribitylamino)uracil => 5-Amino-5-(4-hydroxybenzyl)-6-(D-ribitylimino)-5,6-dihydrouracil. 5-Amino-6-(1-D-ribitylamino)uracil + L-Tyrosine + S-Adenosyl-L-methionine <=> 5-Amino-5-(4-hydroxybenzyl)-6-(D-ribitylimino)-5,6-dihydrouracil + Iminoglycine + L-Methionine + 5'-Deoxyadenosine (R12161, EC 2.5.1.147). Catalysed by 5-amino-6-(D-ribitylamino)uracil---L-tyrosine 4-hydroxyphenyl transferase: Natpe_3133.
(2) 5-Amino-5-(4-hydroxybenzyl)-6-(D-ribitylimino)-5,6-dihydrouracil => 7,8-Didemethyl-8-hydroxy-5-deazariboflavin. 5-Amino-5-(4-hydroxybenzyl)-6-(D-ribitylimino)-5,6-dihydrouracil + S-Adenosyl-L-methionine <=> 7,8-Didemethyl-8-hydroxy-5-deazariboflavin + Ammonia + L-Methionine + 5'-Deoxyadenosine (R12162, EC 4.3.1.32). Catalysed by 7,8-didemethyl-8-hydroxy-5-deazariboflavin synthase: Natpe_3128.
(3) New starting compound: (2S)-2-Phospholactate => (2S)-Lactyl-2-diphospho-5'-guanosine. (2S)-2-Phospholactate + GTP <=> (2S)-Lactyl-2-diphospho-5'-guanosine + Diphosphate (R09397, EC 2.7.7.68). Catalysed by 2-phospho-L-lactate/phosphoenolpyruvate guanylyltransferase: Natpe_3127.
(4) (2S)-Lactyl-2-diphospho-5'-guanosine + 7,8-Didemethyl-8-hydroxy-5-deazariboflavin => Coenzyme F420-0. 7,8-Didemethyl-8-hydroxy-5-deazariboflavin + (2S)-Lactyl-2-diphospho-5'-guanosine <=> Coenzyme F420-0 + GMP (R09398, EC 2.7.8.28). Catalysed by LPPG:FO 2-phospho-L-lactate transferase: Natpe_2234.
(5) Coenzyme F420-0 => Coenzyme F420-1. Coenzyme F420-0 + GTP + L-Glutamate <=> Coenzyme F420-1 + GDP + Orthophosphate (R09399, EC 6.3.2.31). Catalysed by coenzyme F420-0:L-glutamate ligase / coenzyme F420-1:gamma-L-glutamate ligase: Natpe_0252.
(6) Coenzyme F420-1 => Coenzyme F420. Coenzyme F420-1 + GTP + L-Glutamate <=> Coenzyme F420 + GDP + Orthophosphate (R09400, EC 6.3.2.34). Catalysed by coenzyme F420-0:L-glutamate ligase / coenzyme F420-1:gamma-L-glutamate ligase: Natpe_0252.

[Formaldehyde assimilation, serine pathway (module M00346, partly present)]
(1) Glycine => L-Serine. 5,10-Methylenetetrahydrofolate + Glycine + H2O <=> Tetrahydrofolate + L-Serine (R00945, EC 2.1.2.1). Catalysed by glycine hydroxymethyltransferase: Natpe_2511.
(2) L-Serine => Hydroxypyruvate. L-Serine + Glyoxylate <=> Hydroxypyruvate + Glycine (R00588, EC 2.6.1.45). Catalysed by alanine-glyoxylate transaminase / serine-glyoxylate transaminase / serine-pyruvate transaminase: Natpe_2267.
(3) Hydroxypyruvate => D-Glycerate. Reaction R01388. No gene is listed for this step.
(4) D-Glycerate => 2-Phospho-D-glycerate. D-Glycerate + ATP <=> 2-Phospho-D-glycerate + ADP (R08572, EC 2.7.1.165). Catalysed by glycerate 2-kinase: Natpe_3209.
(5) 2-Phospho-D-glycerate <=> Phosphoenolpyruvate. 2-Phospho-D-glycerate <=> Phosphoenolpyruvate + H2O (R00658, EC 4.2.1.11). Catalysed by enolase 1/2/3: Natpe_1681.
(6) Phosphoenolpyruvate => Oxaloacetate. Orthophosphate + Oxaloacetate <=> H2O + Phosphoenolpyruvate + CO2 (R00345, EC 4.1.1.31). Catalysed by phosphoenolpyruvate carboxylase: Natpe_2033, Natpe_4364.
(7) Oxaloacetate => (S)-Malate. (S)-Malate + NAD+ <=> Oxaloacetate + NADH + H+ (R00342, EC 1.1.1.37). Catalysed by malate dehydrogenase: Natpe_2128, Natpe_3827.
(8) (S)-Malate => L-Malyl-CoA. Reaction R01256. No gene is listed for this step.
(9) L-Malyl-CoA => Glyoxylate. Reaction R00473. No gene is listed for this step.
(10) Glyoxylate => Glycine. Reaction R00588 (Natpe_2267), as in step 2 of module M00346.

[Serine biosynthesis, glycerate-3P => serine (module M00020, partly present)]
(1) 3-Phospho-D-glycerate => 3-Phosphonooxypyruvate. 3-Phospho-D-glycerate + NAD+ <=> 3-Phosphonooxypyruvate + NADH + H+ (R01513, EC 1.1.1.95). Catalysed by D-3-phosphoglycerate dehydrogenase / 2-oxoglutarate reductase: Natpe_0089.
(2) 3-Phosphonooxypyruvate => O-Phospho-L-serine. Reaction R04173. No gene is listed for this step.
(3) O-Phospho-L-serine => L-Serine. O-Phospho-L-serine + H2O <=> L-Serine + Orthophosphate (R00582, EC 3.1.3.3). Catalysed by phosphoserine phosphatase: Natpe_0092.

[Further reactions]
  5-Formyl-5,6,7,8-tetrahydromethanopterin <=> 5,10-Methenyltetrahydromethanopterin. 5,10-Methenyltetrahydromethanopterin + H2O <=> 5-Formyl-5,6,7,8-tetrahydromethanopterin + H+ (R03464, EC 3.5.4.27). Catalysed by methenyltetrahydromethanopterin cyclohydrolase: Natpe_0864.
  5,10-Methylenetetrahydromethanopterin => 5-Methyl-5,6,7,8-tetrahydromethanopterin. 5,10-Methylenetetrahydromethanopterin + Reduced coenzyme F420 <=> 5-Methyl-5,6,7,8-tetrahydromethanopterin + Coenzyme F420 (R04464, EC 1.5.98.2). Catalysed by 5,10-methylenetetrahydromethanopterin reductase: Natpe_0251.
  Coenzyme M 7-mercaptoheptanoylthreonine-phosphate heterodisulfide => Coenzyme B + Coenzyme M. Coenzyme B + Coenzyme M + 2 Reduced ferredoxin + 2 CO2 + 2 H+ <=> Coenzyme M 7-mercaptoheptanoylthreonine-phosphate heterodisulfide + 2 Oxidized ferredoxin + 2 Formate (R11944, EC 1.8.98.6). Catalysed by formate dehydrogenase (coenzyme F420) alpha subunit: Natpe_2904.
  Acetate <=> Acetyl-CoA. ATP + Acetate + CoA <=> AMP + Diphosphate + Acetyl-CoA (R00235, EC 6.2.1.1). Catalysed by acetyl-CoA synthetase: Natpe_0314, Natpe_1799, Natpe_1903, Natpe_2678, Natpe_2680, Natpe_2921, Natpe_3072.
  L-Tyrosine => Tyramine. L-Tyrosine <=> Tyramine + CO2 (R00736, EC 4.1.1.25). Catalysed by tyrosine decarboxylase / aspartate 1-decarboxylase: Natpe_3324.
  (2R)-3-Sulfolactate => 3-Sulfopyruvate. (2R)-3-Sulfolactate + NAD+ <=> 3-Sulfopyruvate + NADH + H+ (R07136, EC 1.1.1.37). Catalysed by malate dehydrogenase: Natpe_2128, Natpe_3827.
  Glycerone phosphate <=> D-Fructose 1,6-bisphosphate. D-Fructose 1,6-bisphosphate <=> Glycerone phosphate + D-Glyceraldehyde 3-phosphate (R01068, EC 4.1.2.13). Catalysed by fructose-bisphosphate aldolase, class I: Natpe_2864; fructose-bisphosphate aldolase / 2-amino-3,7-dideoxy-D-threo-hept-6-ulosonate synthase: Natpe_3297.
  D-Fructose 1,6-bisphosphate => D-Fructose 6-phosphate. D-Fructose 1,6-bisphosphate + H2O <=> D-Fructose 6-phosphate + Orthophosphate (R00762, EC 3.1.3.11). Catalysed by fructose-1,6-bisphosphatase I: Natpe_2865.
  L-Serine => 5,10-Methylenetetrahydromethanopterin. L-Serine + 5,6,7,8-Tetrahydromethanopterin <=> 5,10-Methylenetetrahydromethanopterin + Glycine + H2O (R09099, EC 2.1.2.1). Catalysed by glycine hydroxymethyltransferase: Natpe_2511.
  2-Phospho-D-glycerate <=> 3-Phospho-D-glycerate (R01518, EC 5.4.2.12). Catalysed by 2,3-bisphosphoglycerate-independent phosphoglycerate mutase: Natpe_3110.
  Phosphoenolpyruvate => Enolpyruvoyl-2-diphospho-5'-guanosine. Phosphoenolpyruvate + GTP <=> Enolpyruvoyl-2-diphospho-5'-guanosine + Diphosphate (R12646, EC 2.7.7.105). Catalysed by 2-phospho-L-lactate/phosphoenolpyruvate guanylyltransferase: Natpe_3127.
  Enolpyruvoyl-2-diphospho-5'-guanosine + 7,8-Didemethyl-8-hydroxy-5-deazariboflavin => Dehydro coenzyme F420-0. Enolpyruvoyl-2-diphospho-5'-guanosine + 7,8-Didemethyl-8-hydroxy-5-deazariboflavin <=> GMP + Dehydro coenzyme F420-0 (R12648, EC 2.7.8.28). Catalysed by LPPG:FO 2-phospho-L-lactate transferase: Natpe_2234.
  Formate => CO2. Formate + Coenzyme F420 <=> CO2 + Reduced coenzyme F420 (R10797, EC 1.17.98.3). Catalysed by formate dehydrogenase (coenzyme F420) alpha subunit: Natpe_2904.
  Acetyl-CoA => Pyruvate. 2 Reduced ferredoxin + Acetyl-CoA + CO2 + 2 H+ <=> 2 Oxidized ferredoxin + Pyruvate + CoA (R01196, EC 1.2.7.1). Catalysed by pyruvate ferredoxin oxidoreductase alpha subunit: Natpe_2915; pyruvate ferredoxin oxidoreductase beta subunit: Natpe_2914.
  Pyruvate => Phosphoenolpyruvate. ATP + Pyruvate + H2O <=> AMP + Phosphoenolpyruvate + Orthophosphate (R00199, EC 2.7.9.2). Catalysed by pyruvate, water dikinase: Natpe_3085.
  Coenzyme F420 => Reduced coenzyme F420. Coenzyme F420 + Hydrogen <=> Reduced coenzyme F420 (R03025, EC 1.12.98.1). Catalysed by coenzyme F420 hydrogenase subunit beta: Natpe_0727, Natpe_3732.

[Compounds on the reference map, across all species]
CO2; Pyruvate; Acetyl-CoA; Acetate; Oxaloacetate; Glycine; Glyoxylate; Formate; L-Serine; Formaldehyde; Phosphoenolpyruvate; L-Tyrosine; D-Fructose 6-phosphate; Tetrahydrofolate; Glycerone phosphate; D-Glyceraldehyde 3-phosphate; Methanol; 5,10-Methylenetetrahydrofolate; (S)-Malate; Hydroxypyruvate; Glycerone; 3-Phospho-D-glycerate; D-Ribulose 5-phosphate; Methylamine; Acetyl phosphate; D-Xylulose 5-phosphate; CO; D-Glycerate; 2-Oxoadipate; D-Fructose 1,6-bisphosphate; Tyramine; Dimethylamine; Trimethylamine; Sulfoacetaldehyde; 2-Phospho-D-glycerate; Methanofuran; Coenzyme F420; Formylmethanofuran; O-Phospho-L-serine; S-Formylglutathione; N-Methyl-L-glutamate; Reduced coenzyme F420; Trimethylamine N-oxide; 5,6,7,8-Tetrahydromethanopterin; 5-Formyl-5,6,7,8-tetrahydromethanopterin; Methane; 3-Phosphonooxypyruvate; Coenzyme M; 2-(Methylthio)ethanesulfonate; 5,10-Methenyltetrahydromethanopterin; L-Malyl-CoA; 5,10-Methylenetetrahydromethanopterin; 5-Methyl-5,6,7,8-tetrahydromethanopterin; Coenzyme B; 5-Amino-6-(1-D-ribitylamino)uracil; Coenzyme M 7-mercaptoheptanoylthreonine-phosphate heterodisulfide; 3-Sulfopyruvate; D-arabino-Hex-3-ulose 6-phosphate; (2R)-O-Phospho-3-sulfolactate; (2R)-3-Sulfolactate; S-(Hydroxymethyl)glutathione; (R)-(Homo)2-citrate; 2-Oxopimelate; 2-Oxosuberate; 7-Oxoheptanoic acid; 7-Mercaptoheptanoic acid; 7-Mercaptoheptanoylthreonine; (-)-threo-Iso(homo)2-citrate; (R)-(Homo)3-citrate; (-)-threo-Iso(homo)3-citrate; 5-Methyl-H4SPT; Tetrahydrosarcinapterin; Coenzyme F420-3; Coenzyme F420-1; Coenzyme F420-0; 7,8-Didemethyl-8-hydroxy-5-deazariboflavin; (2S)-Lactyl-2-diphospho-5'-guanosine; (2S)-2-Phospholactate; cis-(Homo)2-aconitate; cis-(Homo)3-aconitate; gamma-Glutamyltyramine; (5-Formylfuran-3-yl)methyl phosphate; [5-(Aminomethyl)furan-3-yl]methyl phosphate; [5-(Aminomethyl)furan-3-yl]methyl diphosphate; (4-{4-[2-(gamma-L-Glutamylamino)ethyl]phenoxymethyl}furan-2-yl)methanamine; 5-Amino-5-(4-hydroxybenzyl)-6-(D-ribitylimino)-5,6-dihydrouracil; Dehydro coenzyme F420-0; Enolpyruvoyl-2-diphospho-5'-guanosine

[Modules complete in this genome]
  F420 biosynthesis, archaea (M00378)

[Related pathways]
  Glycolysis / Gluconeogenesis; Pentose phosphate pathway; Glycine, serine and threonine metabolism; Lysine biosynthesis; Glyoxylate and dicarboxylate metabolism; Other carbon fixation pathways; Riboflavin metabolism; Folate biosynthesis; Nitrogen metabolism; Sulfur metabolism
